L-arginine biosynthesis in Boudabousia tangfeifanii

Class: Amino-acid biosynthesis. Proteins placed by automatic annotation (unreviewed entries).

Sub-pathway: carbamoyl phosphate from bicarbonate
Step 1 of 1: carbamoyl-phosphate synthase (glutamine-hydrolyzing) (EC 6.3.5.5). Genes: carA (BK816_04350, A0A1D9MK11)
  hydrogencarbonate + L-glutamine + 2 ATP + H2O = carbamoyl phosphate + L-glutamate + 2 ADP + phosphate + 2 H(+) [RHEA:18633]
  L-glutamine + H2O = L-glutamate + NH4(+) [RHEA:15889]
Step 1 of 1: carbamoyl-phosphate synthase (glutamine-hydrolyzing) (EC 6.3.5.5); carbamoyl-phosphate synthase (ammonia) (EC 6.3.4.16). Genes: carB (BK816_04355, A0A1D9MKB4)
  hydrogencarbonate + L-glutamine + 2 ATP + H2O = carbamoyl phosphate + L-glutamate + 2 ADP + phosphate + 2 H(+) [RHEA:18633]
  hydrogencarbonate + NH4(+) + 2 ATP = carbamoyl phosphate + 2 ADP + phosphate + 2 H(+) [RHEA:18029]

Not placed at a step:
Other members. Genes: argR (BK816_05075, A0A1D9MK65)
